MapMan bin: Protein biosynthesis > translation elongation > eEF5 poly-P/G elongation factor activity > regulatory eEF5 hypusination > deoxyhypusine hydroxylase
Species: Brassica rapa
Database: MapMan bin assignment (PLAZA 5.0)
Identifier: 17.5.3.2.2
Parent bin: Protein biosynthesis > translation elongation > eEF5 poly-P/G elongation factor activity > regulatory eEF5 hypusination

Genes assigned to this bin (2):
- BraA09t40540Z
- BraA07t30048Z
